# GLO1
Organism: Homo sapiens

Predicted complexes listed under this subunit:
- GLO1, GRHPR [hu.MAP]
- AKR1B1, GLO1 [hu.MAP]
- GLO1, NUDT9 [hu.MAP2]
- GLO1, MROH9 [hu.MAP3]